Organism: Saccharophagus degradans 2-40. Proteins placed by automatic annotation (unreviewed entries).

Sub-pathway: L-threonine from L-aspartate
Step 1 of 5: aspartate kinase (EC 2.7.2.4). Genes: Sde_1300 (Q21L67)
  L-aspartate + ATP = 4-phospho-L-aspartate + ADP [RHEA:23776]
Step 2 of 5: aspartate-semialdehyde dehydrogenase (EC 1.2.1.11). Genes: Sde_2083 (Q21IY6)
  L-aspartate 4-semialdehyde + phosphate + NADP(+) = 4-phospho-L-aspartate + NADPH + H(+) [RHEA:24284]
Step 3 of 5: homoserine dehydrogenase (EC 1.1.1.3). Genes: Sde_1209 (Q21LF8)
  L-homoserine + NAD(+) = L-aspartate 4-semialdehyde + NADH + H(+) [RHEA:15757]
Step 5 of 5: threonine synthase (EC 4.2.3.1). Genes: Sde_1210 (Q21LF7)
  O-phospho-L-homoserine + H2O = L-threonine + phosphate [RHEA:10840]

Pathway: L-threonine biosynthesis (amino-acid biosynthesis) in Saccharophagus degradans 2-40.
